Organism: Nothobranchius furzeri. Proteins placed by automatic annotation (unreviewed entries).

Other members. Genes: PHKA2 (A0A1A8A5S2), ENSNFUG00015007313.1 (A0A8C6LC50), PHKB (A0A8C6LYN2)

Pathway: glycogen metabolism (glycan biosynthesis) in Nothobranchius furzeri.
